Organism: Humulus lupulus
Source: PlantRegMap
Method: promoter scan with the factor's binding motif, no further support

Genes with the motif in their promoter (273):
HL.SW.v1.0.G014922 HL.SW.v1.0.G020135 HL.SW.v1.0.G043144 HL.SW.v1.0.G045409 HL.SW.v1.0.G026066 HL.SW.v1.0.G007929 HL.SW.v1.0.G016011 HL.SW.v1.0.G001797 HL.SW.v1.0.G032550 HL.SW.v1.0.G002662 HL.SW.v1.0.G024349 HL.SW.v1.0.G019674 HL.SW.v1.0.G043061 HL.SW.v1.0.G035667 HL.SW.v1.0.G044193 HL.SW.v1.0.G013602 HL.SW.v1.0.G027784 HL.SW.v1.0.G001458 HL.SW.v1.0.G011688 HL.SW.v1.0.G016918 HL.SW.v1.0.G022087 HL.SW.v1.0.G017965 HL.SW.v1.0.G013334 HL.SW.v1.0.G044819 HL.SW.v1.0.G025453
HL.SW.v1.0.G020751 HL.SW.v1.0.G045991 HL.SW.v1.0.G036265 HL.SW.v1.0.G011454 HL.SW.v1.0.G033143 HL.SW.v1.0.G023488 HL.SW.v1.0.G020067 HL.SW.v1.0.G014188 HL.SW.v1.0.G033278 HL.SW.v1.0.G000786 HL.SW.v1.0.G040870 HL.SW.v1.0.G025513 HL.SW.v1.0.G024205 HL.SW.v1.0.G016249 HL.SW.v1.0.G028583 HL.SW.v1.0.G043090 HL.SW.v1.0.G043445 HL.SW.v1.0.G040533 HL.SW.v1.0.G019677 HL.SW.v1.0.G006287 HL.SW.v1.0.G012337 HL.SW.v1.0.G034287 HL.SW.v1.0.G039824 HL.SW.v1.0.G009311 HL.SW.v1.0.G000381
HL.SW.v1.0.G042918 HL.SW.v1.0.G004974 HL.SW.v1.0.G044219 HL.SW.v1.0.G021386 HL.SW.v1.0.G005436 HL.SW.v1.0.G020432 HL.SW.v1.0.G041620 HL.SW.v1.0.G005093 HL.SW.v1.0.G025735 HL.SW.v1.0.G018982 HL.SW.v1.0.G008695 HL.SW.v1.0.G046724 HL.SW.v1.0.G045094 HL.SW.v1.0.G031144 HL.SW.v1.0.G011713 HL.SW.v1.0.G033229 HL.SW.v1.0.G046123 HL.SW.v1.0.G025180 HL.SW.v1.0.G026825 HL.SW.v1.0.G046148 HL.SW.v1.0.G045879 HL.SW.v1.0.G010636 HL.SW.v1.0.G007132 HL.SW.v1.0.G029417 HL.SW.v1.0.G028378
HL.SW.v1.0.G009819 HL.SW.v1.0.G004370 HL.SW.v1.0.G028347 HL.SW.v1.0.G035316 HL.SW.v1.0.G001346 HL.SW.v1.0.G001975 HL.SW.v1.0.G020472 HL.SW.v1.0.G042675 HL.SW.v1.0.G042442 HL.SW.v1.0.G035430 HL.SW.v1.0.G021451 HL.SW.v1.0.G032093 HL.SW.v1.0.G029835 HL.SW.v1.0.G020742 HL.SW.v1.0.G005714 HL.SW.v1.0.G021984 HL.SW.v1.0.G035203 HL.SW.v1.0.G026010 HL.SW.v1.0.G000685 HL.SW.v1.0.G046070 HL.SW.v1.0.G030629 HL.SW.v1.0.G002163 HL.SW.v1.0.G003734 HL.SW.v1.0.G012968 HL.SW.v1.0.G025415
HL.SW.v1.0.G020474 HL.SW.v1.0.G037887 HL.SW.v1.0.G017137 HL.SW.v1.0.G043400 HL.SW.v1.0.G032331 HL.SW.v1.0.G002097 HL.SW.v1.0.G028491 HL.SW.v1.0.G015790 HL.SW.v1.0.G008022 HL.SW.v1.0.G046638 HL.SW.v1.0.G006631 HL.SW.v1.0.G022498 HL.SW.v1.0.G004953 HL.SW.v1.0.G003974 HL.SW.v1.0.G044349 HL.SW.v1.0.G026791 HL.SW.v1.0.G030616 HL.SW.v1.0.G032290 HL.SW.v1.0.G046405 HL.SW.v1.0.G042776 HL.SW.v1.0.G022673 HL.SW.v1.0.G028044 HL.SW.v1.0.G026291 HL.SW.v1.0.G035300 HL.SW.v1.0.G000827
HL.SW.v1.0.G006728 HL.SW.v1.0.G014115 HL.SW.v1.0.G025562 HL.SW.v1.0.G030050 HL.SW.v1.0.G017630 HL.SW.v1.0.G004426 HL.SW.v1.0.G026035 HL.SW.v1.0.G010445 HL.SW.v1.0.G045681 HL.SW.v1.0.G026056 HL.SW.v1.0.G045187 HL.SW.v1.0.G000821 HL.SW.v1.0.G044332 HL.SW.v1.0.G037654 HL.SW.v1.0.G018131 HL.SW.v1.0.G019811 HL.SW.v1.0.G042037 HL.SW.v1.0.G005729 HL.SW.v1.0.G011312 HL.SW.v1.0.G042591 HL.SW.v1.0.G045700 HL.SW.v1.0.G005978 HL.SW.v1.0.G029034 HL.SW.v1.0.G036412 HL.SW.v1.0.G033830
HL.SW.v1.0.G029345 HL.SW.v1.0.G037187 HL.SW.v1.0.G017719 HL.SW.v1.0.G017438 HL.SW.v1.0.G020274 HL.SW.v1.0.G035301 HL.SW.v1.0.G008001 HL.SW.v1.0.G004228 HL.SW.v1.0.G030361 HL.SW.v1.0.G039043 HL.SW.v1.0.G043940 HL.SW.v1.0.G011428 HL.SW.v1.0.G024266 HL.SW.v1.0.G015119 HL.SW.v1.0.G041430 HL.SW.v1.0.G006714 HL.SW.v1.0.G009163 HL.SW.v1.0.G004259 HL.SW.v1.0.G021602 HL.SW.v1.0.G029631 HL.SW.v1.0.G036287 HL.SW.v1.0.G008728 HL.SW.v1.0.G012616 HL.SW.v1.0.G024406 HL.SW.v1.0.G037030
HL.SW.v1.0.G007009 HL.SW.v1.0.G007621 HL.SW.v1.0.G016102 HL.SW.v1.0.G035318 HL.SW.v1.0.G025081 HL.SW.v1.0.G037882 HL.SW.v1.0.G001090 HL.SW.v1.0.G044471 HL.SW.v1.0.G013592 HL.SW.v1.0.G033347 HL.SW.v1.0.G023188 HL.SW.v1.0.G033618 HL.SW.v1.0.G018171 HL.SW.v1.0.G037872 HL.SW.v1.0.G027343 HL.SW.v1.0.G017368 HL.SW.v1.0.G038759 HL.SW.v1.0.G000878 HL.SW.v1.0.G033832 HL.SW.v1.0.G007767 HL.SW.v1.0.G016747 HL.SW.v1.0.G024084 HL.SW.v1.0.G039295 HL.SW.v1.0.G023076 HL.SW.v1.0.G039329
HL.SW.v1.0.G039680 HL.SW.v1.0.G035580 HL.SW.v1.0.G043240 HL.SW.v1.0.G001254 HL.SW.v1.0.G016363 HL.SW.v1.0.G006134 HL.SW.v1.0.G020622 HL.SW.v1.0.G026197 HL.SW.v1.0.G045841 HL.SW.v1.0.G035451 HL.SW.v1.0.G009772 HL.SW.v1.0.G021364 HL.SW.v1.0.G035013 HL.SW.v1.0.G035071 HL.SW.v1.0.G041271 HL.SW.v1.0.G001551 HL.SW.v1.0.G031214 HL.SW.v1.0.G014951 HL.SW.v1.0.G034684 HL.SW.v1.0.G022351 HL.SW.v1.0.G008619 HL.SW.v1.0.G002471 HL.SW.v1.0.G002032 HL.SW.v1.0.G036832 HL.SW.v1.0.G030333
HL.SW.v1.0.G031558 HL.SW.v1.0.G031940 HL.SW.v1.0.G037133 HL.SW.v1.0.G030668 HL.SW.v1.0.G010097 HL.SW.v1.0.G043119 HL.SW.v1.0.G018385 HL.SW.v1.0.G021818 HL.SW.v1.0.G030953 HL.SW.v1.0.G042800 HL.SW.v1.0.G034016 HL.SW.v1.0.G007619 HL.SW.v1.0.G016362 HL.SW.v1.0.G007432 HL.SW.v1.0.G008985 HL.SW.v1.0.G004756 HL.SW.v1.0.G028218 HL.SW.v1.0.G021588 HL.SW.v1.0.G012118 HL.SW.v1.0.G009348 HL.SW.v1.0.G028326 HL.SW.v1.0.G008555 HL.SW.v1.0.G011828 HL.SW.v1.0.G013661 HL.SW.v1.0.G000420
HL.SW.v1.0.G037885 HL.SW.v1.0.G026428 HL.SW.v1.0.G025669 HL.SW.v1.0.G010865 HL.SW.v1.0.G012959 HL.SW.v1.0.G040548 HL.SW.v1.0.G005890 HL.SW.v1.0.G031475 HL.SW.v1.0.G035303 HL.SW.v1.0.G041568 HL.SW.v1.0.G005736 HL.SW.v1.0.G012887 HL.SW.v1.0.G004740 HL.SW.v1.0.G034901 HL.SW.v1.0.G007956 HL.SW.v1.0.G024830 HL.SW.v1.0.G001553 HL.SW.v1.0.G018956 HL.SW.v1.0.G023552 HL.SW.v1.0.G033867 HL.SW.v1.0.G042669 HL.SW.v1.0.G015545 HL.SW.v1.0.G009026

Regulon: HL.SW.v1.0.G027424 targets
